Planktothrix_rubescens_NIVA-CYA_407_net_KBase_model (jackmeersman/ComputationalBiologyResearch): Polycyclic aromatic hydrocarbon degradation
Organism: Planktothrix rubescens
3 reactions and 2 genes.
The model file names no subsystems; reactions are grouped by the subsystem or pathway that their identifiers have in BiGG, VMH, KEGG or MetaCyc, so a group may be only a fragment of its pathway.

- H2O + NAD + 1-Hydroxy-2-naphthaldehyde <-> NADH + 2 H+ + 1-Hydroxy-2-naphthoate in the cytosol_0. rxn03921 (EC 1.2.1.-), encoded by kb|g.208432.CDS.2978.
- NADH + O2 + 2 H+ + 1-Hydroxy-2-naphthoate -> H2O + NAD + CO2 + 1,2-Naphthalenediol in the cytosol_0. 1 hydroxy 2 naphthoate NADH oxygen oxidoreductase 2 hydroxylating decarboxylating (EC 1.14.13.1, 1.14.13.135), encoded by kb|g.208432.CDS.1590.
- H2O + NAD + o-Formylbenzoic acid <-> NADH + 2 H+ + Phthalate in the cytosol_0. 2 formylbenzoate NAD oxidoreductase (EC 1.2.1.78), encoded by kb|g.208432.CDS.2978.